Organism: Actinidia chinensis
Source: MapMan bin assignment (PLAZA 5.0)

Genes assigned to this bin (2):
- Actinidia15630
- Actinidia26527

MapMan bin: RNA processing > organelle machinery > pre-mRNA splicing > mitochondrial RNA splicing > group-II intron splicing > splicing factor (mTERF)
Identifier: 16.11.4.2.1.5
Parent bin: RNA processing > organelle machinery > pre-mRNA splicing > mitochondrial RNA splicing > group-II intron splicing
